One subsystem of EMBL GEMs Sphingobium faniae CGMCC 1 7749, a genome-scale metabolic model of Sphingobium faniae CGMCC 1 7749: 4 reactions and 1 gene.
The model file names no subsystems; reactions are grouped by the subsystem or pathway that their identifiers have in BiGG, VMH, KEGG or MetaCyc, so a group may be only a fragment of its pathway.

1. D-galactarte transport via proton symport, reversible
   D-Galactarate [extracellular space] + H+ [extracellular space] <=> D-Galactarate [cytosol] + H+ [cytosol]

2. 4-aminobutyrate/glutamate antiport
   4-Aminobutanoate [cytosol] + L-Glutamate [extracellular space] <=> L-Glutamate [cytosol] + 4-Aminobutanoate [extracellular space]

3. 3-hydroxycinnamic acid transport via proton symport, reversible
   3-hydroxycinnamic acid [extracellular space] + H+ [extracellular space] <=> 3-hydroxycinnamic acid [cytosol] + H+ [cytosol]
   Genes: WP_092950717.1

4. 3-(3-hydroxyphenyl)propionate transport via proton symport, reversible
   3-(3-hydroxy-phenyl)propionate [extracellular space] + H+ [extracellular space] <=> 3-(3-hydroxy-phenyl)propionate [cytosol] + H+ [cytosol]
   Genes: WP_092950717.1

Subsystem: Putative Transporters